ROS detoxification in Photorhabdus luminescens BA1
Subsystem of AGORA2 Photorhabdus luminescens BA1, a genome-scale metabolic model of Photorhabdus luminescens BA1, version 2.01. It holds 3 reactions and 3 genes.
Reactions are grouped by the subsystem they have in other AGORA2 strains.

- 2 H+ + 2 superoxide → Hydrogen peroxide + O2 in the cytoplasm. Superoxide Dismutase (EC 1.15.1.1), encoded by BA1DRAFT_RS12305. KEGG R00275; MetaNetX MNXR104498.
- Hydrogen peroxide + Reduced thioredoxin → 2 H2O + Oxidized thioredoxin in the cytoplasm. hydrogen peroxide reductase (thioredoxin) (EC 1.11.1.7), encoded by BA1DRAFT_RS12640. MetaNetX MNXR84323.
- 2 Hydrogen peroxide → 2 H2O + O2 in the cytoplasm. Hydrogen-Peroxide:Hydrogen-Peroxide Oxidoreductase Ec:1.11.1.6, encoded by BA1DRAFT_RS20270. MetaNetX MNXR1045.

Genes: BA1DRAFT_RS12305, BA1DRAFT_RS12640, BA1DRAFT_RS20270